A KEGG organism pathway
Organism: Emticicia oligotrophica (Prokaryotes > Bacteria > Bacteroidota > Emticicia)
Genes are placed on KEGG's reference pathway by orthology. The organism may not use every step.
Only part of this genome's gene assignments is listed here.

Reaction sequence 1:
1) Sedoheptulose 7-phosphate <=> D-glycero-beta-D-manno-Heptose 7-phosphate (R05645, EC 5.3.1.28). Catalysed by D-sedoheptulose 7-phosphate isomerase: Emtol_3950.
2) D-glycero-beta-D-manno-Heptose 7-phosphate => D-glycero-beta-D-manno-Heptose 1,7-bisphosphate. ATP + D-glycero-beta-D-manno-Heptose 7-phosphate <=> ADP + D-glycero-beta-D-manno-Heptose 1,7-bisphosphate (R05646, EC 2.7.1.167). Catalysed by D-glycero-beta-D-manno-heptose-7-phosphate kinase: Emtol_1658.
3) D-glycero-beta-D-manno-Heptose 1,7-bisphosphate => D-glycero-beta-D-manno-Heptose 1-phosphate. D-glycero-beta-D-manno-Heptose 1,7-bisphosphate + H2O <=> D-glycero-beta-D-manno-Heptose 1-phosphate + Orthophosphate (R05647, EC 3.1.3.82). Catalysed by D-glycero-D-manno-heptose 1,7-bisphosphate phosphatase: Emtol_2619.
4) D-glycero-beta-D-manno-Heptose 1-phosphate => ADP-D-glycero-beta-D-manno-heptose. ATP + D-glycero-beta-D-manno-Heptose 1-phosphate <=> Diphosphate + ADP-D-glycero-beta-D-manno-heptose (R05644, EC 2.7.7.70). Catalysed by D-glycero-beta-D-manno-heptose 1-phosphate adenylyltransferase: Emtol_0854.
5) ADP-D-glycero-beta-D-manno-heptose <=> ADP-L-glycero-beta-D-manno-heptose (R05176, EC 5.1.3.20). Catalysed by ADP-L-glycero-D-manno-heptose 6-epimerase: Emtol_3978.

Reaction sequence 2:
1) D-Ribulose 5-phosphate <=> D-Arabinose 5-phosphate. D-Arabinose 5-phosphate <=> D-Ribulose 5-phosphate (R01530, EC 5.3.1.13). Catalysed by arabinose-5-phosphate isomerase: Emtol_2647.
2) D-Arabinose 5-phosphate => 3-Deoxy-D-manno-octulosonate 8-phosphate. 3-Deoxy-D-manno-octulosonate 8-phosphate + Orthophosphate <=> Phosphoenolpyruvate + D-Arabinose 5-phosphate + H2O (R03254, EC 2.5.1.55). Catalysed by 2-dehydro-3-deoxyphosphooctonate aldolase (KDO 8-P synthase): Emtol_1951.
3) 3-Deoxy-D-manno-octulosonate 8-phosphate => 3-Deoxy-D-manno-octulosonate. 3-Deoxy-D-manno-octulosonate 8-phosphate + H2O <=> 3-Deoxy-D-manno-octulosonate + Orthophosphate (R03350, EC 3.1.3.45). Catalysed by 3-deoxy-D-manno-octulosonate 8-phosphate phosphatase (KDO 8-P phosphatase): Emtol_2053.
4) 3-Deoxy-D-manno-octulosonate => CMP-3-deoxy-D-manno-octulosonate. CTP + 3-Deoxy-D-manno-octulosonate <=> Diphosphate + CMP-3-deoxy-D-manno-octulosonate (R03351, EC 2.7.7.38). Catalysed by 3-deoxy-manno-octulosonate cytidylyltransferase (CMP-KDO synthetase): Emtol_0570.

Reaction sequence 3:
1) D-Glucose 1-phosphate => dTDP-glucose. dTTP + D-Glucose 1-phosphate <=> Diphosphate + dTDP-glucose (R02328, EC 2.7.7.24). Catalysed by glucose-1-phosphate thymidylyltransferase: Emtol_1779, Emtol_3368.
2) dTDP-glucose => dTDP-4-oxo-6-deoxy-D-glucose. dTDP-glucose <=> dTDP-4-oxo-6-deoxy-D-glucose + H2O (R06513, EC 4.2.1.46). Catalysed by dTDP-glucose 4,6-dehydratase: Emtol_0609, Emtol_1005.
3) dTDP-4-oxo-6-deoxy-D-glucose <=> dTDP-4-dehydro-beta-L-rhamnose (R06514, EC 5.1.3.13). Catalysed by dTDP-4-dehydrorhamnose 3,5-epimerase: Emtol_3481.
4) dTDP-4-dehydro-beta-L-rhamnose => dTDP-L-rhamnose. dTDP-L-rhamnose + NADP+ <=> dTDP-4-dehydro-beta-L-rhamnose + NADPH + H+ (R02777, EC 1.1.1.133). Catalysed by dTDP-4-dehydrorhamnose reductase: Emtol_1665.

Reaction sequence 4:
1) D-Glucose 1-phosphate => dTDP-glucose. Reaction R02328 (Emtol_1779, Emtol_3368), as in step 1 of reaction sequence 3.
2) dTDP-glucose => dTDP-4-oxo-6-deoxy-D-glucose. Reaction R06513 (Emtol_0609, Emtol_1005), as in step 2 of reaction sequence 3.
3) dTDP-4-oxo-6-deoxy-D-glucose => dTDP-4-amino-4,6-dideoxy-D-galactose. dTDP-4-amino-4,6-dideoxy-D-galactose + 2-Oxoglutarate <=> dTDP-4-oxo-6-deoxy-D-glucose + L-Glutamate (R04438, EC 2.6.1.59). Catalysed by dTDP-4-amino-4,6-dideoxygalactose transaminase: Emtol_3153.
4) dTDP-4-amino-4,6-dideoxy-D-galactose => dTDP-4-acetamido-4,6-dideoxy-alpha-D-galactose. Acetyl-CoA + dTDP-4-amino-4,6-dideoxy-D-galactose <=> CoA + dTDP-4-acetamido-4,6-dideoxy-alpha-D-galactose (R10142, EC 2.3.1.210). Catalysed by dTDP-4-amino-4,6-dideoxy-D-galactose acyltransferase: Emtol_1313.

Reaction sequence 5:
1) D-Fructose 6-phosphate => D-Mannose 6-phosphate. D-Mannose 6-phosphate <=> D-Fructose 6-phosphate (R00772, EC 5.3.1.8). Catalysed by mannose-6-phosphate isomerase: Emtol_4241.
2) D-Mannose 6-phosphate <=> D-Mannose 1-phosphate (R01818, EC 5.4.2.8). Catalysed by phosphomannomutase: Emtol_0916.
3) D-Mannose 1-phosphate <=> GDP-mannose. GTP + D-Mannose 1-phosphate <=> Diphosphate + GDP-mannose (R00885, EC 2.7.7.13). Catalysed by mannose-1-phosphate guanylyltransferase: Emtol_1974.
4) GDP-mannose => GDP-4-dehydro-6-deoxy-D-mannose. GDP-mannose <=> GDP-4-dehydro-6-deoxy-D-mannose + H2O (R00888, EC 4.2.1.47). Catalysed by GDPmannose 4,6-dehydratase: Emtol_4288.
5) GDP-4-dehydro-6-deoxy-D-mannose => GDP-4-amino-4,6-dideoxy-alpha-D-mannose. GDP-4-amino-4,6-dideoxy-alpha-D-mannose + 2-Oxoglutarate <=> GDP-4-dehydro-6-deoxy-D-mannose + L-Glutamate (R10460, EC 2.6.1.102). Catalysed by perosamine synthetase: Emtol_2103.

Reaction sequence 6 (genes listed for only part of it):
1) Sedoheptulose 7-phosphate <=> D-glycero-alpha-D-manno-Heptose 7-phosphate (R09769, EC 5.3.1.28). Catalysed by D-sedoheptulose 7-phosphate isomerase: Emtol_3950.
2) D-glycero-alpha-D-manno-Heptose 7-phosphate => D-glycero-alpha-D-manno-Heptose 1,7-bisphosphate. Reaction R09770.
3) D-glycero-alpha-D-manno-Heptose 1,7-bisphosphate => D-glycero-alpha-D-manno-Heptose 1-phosphate. D-glycero-alpha-D-manno-Heptose 1,7-bisphosphate + H2O <=> D-glycero-alpha-D-manno-Heptose 1-phosphate + Orthophosphate (R09771, EC 3.1.3.83). Catalysed by D-glycero-D-manno-heptose 1,7-bisphosphate phosphatase: Emtol_2619.
4) D-glycero-alpha-D-manno-Heptose 1-phosphate => GDP-D-glycero-alpha-D-manno-heptose. Reaction R09772.

Reaction sequence 7 (genes listed for only part of it):
1) UDP-N-acetyl-alpha-D-glucosamine => UDP-N-acetyl-2-amino-2-deoxy-D-glucuronate. UDP-N-acetyl-alpha-D-glucosamine + 2 NAD+ + H2O <=> UDP-N-acetyl-2-amino-2-deoxy-D-glucuronate + 2 NADH + 2 H+ (R00421, EC 1.1.1.136). Catalysed by UDP-N-acetyl-D-glucosamine/UDP-N-acetyl-D-galactosamine dehydrogenase: Emtol_1778.
2) UDP-N-acetyl-2-amino-2-deoxy-D-glucuronate <=> UDP-N-acetyl-D-galactosaminuronic acid. Reaction R08706.
3) From the substrate of step 1: UDP-N-acetyl-alpha-D-glucosamine => UDP-N-acetyl-D-galactosamine. Reaction R00418.
4) UDP-N-acetyl-D-galactosamine => UDP-N-acetyl-D-galactosaminuronic acid. UDP-N-acetyl-D-galactosamine + 2 NAD+ + H2O <=> UDP-N-acetyl-D-galactosaminuronic acid + 2 NADH + 2 H+ (R06894, EC 1.1.1.-). Catalysed by UDP-N-acetyl-D-glucosamine/UDP-N-acetyl-D-galactosamine dehydrogenase: Emtol_1778.

Further reactions:
  UDP-N-acetyl-alpha-D-glucosamine => UDP-2-acetamido-2,6-dideoxy-beta-L-arabino-hexos-4-ulose. UDP-N-acetyl-alpha-D-glucosamine <=> UDP-2-acetamido-2,6-dideoxy-beta-L-arabino-hexos-4-ulose + H2O (R09697, EC 4.2.1.115). Catalysed by UDP-N-acetylglucosamine 4,6-dehydratase: Emtol_0398.
  UDP-glucose => UDP-glucuronate. UDP-glucose + H2O + 2 NAD+ <=> UDP-glucuronate + 2 NADH + 2 H+ (R00286, EC 1.1.1.22). Catalysed by UDPglucose 6-dehydrogenase: Emtol_1004.
  Pseudaminic acid => CMP-pseudaminic acid. Pseudaminic acid + CTP <=> CMP-pseudaminic acid + Diphosphate (R09843, EC 2.7.7.81). Catalysed by pseudaminic acid cytidylyltransferase: Emtol_0612.
  CDP-3,6-dideoxy-D-glucose <=> CDP-3,6-dideoxy-D-mannose (R04266, EC 5.1.3.10). Catalysed by CDP-paratose 2-epimerase: Emtol_1550, Emtol_2529.
  GDP-4-dehydro-6-deoxy-D-mannose => GDP-L-fucose. GDP-L-fucose + NADP+ <=> GDP-4-dehydro-6-deoxy-D-mannose + NADPH + H+ (R05692, EC 1.1.1.271). Catalysed by GDP-L-fucose synthase: Emtol_4289.

Name of this pathway: O-Antigen nucleotide sugar biosynthesis - Emticicia oligotrophica
KEGG pathway eol00541
Class: Metabolism > Glycan biosynthesis and metabolism

Modules complete in this genome:
  CMP-KDO biosynthesis, ribulose-5P => CMP-KDO (M00063)
  ADP-LDmanHep biosynthesis, sedoheptulose-7P => ADP-LDmanHep (M00064)
  dTDP-L-Rha biosynthesis, Glc-1P => dTDP-L-Rha (M00793)
  GDP-L-Fuc biosynthesis, GDP-Man => GDP-L-Fuc (M01016)
  GDP-D-Rha4N biosynthesis, Fru-6P => GDP-D-Rha4N (M01006)
  dTDP-D-Fuc4NAc biosynthesis, Glc-1P => dTDP-D-Fuc4NAc (M01025)
